Methylglyoxal degradation in Halomonas ventosae

Class: Secondary metabolite metabolism. Proteins placed by automatic annotation (unreviewed entries).

Sub-pathway: (R)-lactate from methylglyoxal
Step 1 of 2: lactoylglutathione lyase (EC 4.4.1.5). Genes: BCL64_102102 (A0A2T0VR82), BCL64_10152 (A0A2T0VRY7), DFO68_12510 (A0A4R6GV14)
  (R)-S-lactoylglutathione = methylglyoxal + glutathione [RHEA:19069]
Step 2 of 2: hydroxyacylglutathione hydrolase (EC 3.1.2.6). Genes: gloB (BCL64_11067, A0A2T0VL57), gloB (DFO68_11810, A0A4R6H426)
  an S-(2-hydroxyacyl)glutathione + H2O = a 2-hydroxy carboxylate + glutathione + H(+) [RHEA:21864]
